RNA processing > organelle machinery > post-transcriptional gene expression regulation > plastidial mRNA processing factor (CRP1)
Trifolium pratense, MapMan bin assignment (PLAZA 5.0)

Identifier: 16.11.5.2
Parent bin: RNA processing > organelle machinery > post-transcriptional gene expression regulation

Genes assigned to this bin (1):
- TPR.G38137
